Organism: Magnetospira QH-2, genome GCF_000968135.1 (Alphaproteobacteria); 21 of 24 orthologous groups of one pathway present.

- CysG, Uroporphyrinogen-III C-methyltransferase (COG0007; EC 2.1.1.107): MGMAQ_RS10200 (WP_046021465.1, 268 aa)
- CobF, Precorrin-2 methylase (COG2243; EC 2.1.1.130): MGMAQ_RS00360 (WP_046019959.1, 233 aa)
- CobJ, Precorrin-3B methylase (COG1010; EC 2.1.1.131): MGMAQ_RS00365 (WP_046019960.1, 601 aa)
- CobM, Precorrin-4 methylase (COG2875; EC 2.1.1.133;EC 2.1.1.271): MGMAQ_RS00375 (WP_046019961.1, 257 aa)
- CobK, Precorrin-6x reductase (COG2099; EC 1.3.1.54): MGMAQ_RS18045 (WP_046022644.1, 249 aa)
- CobL, Precorrin-6B methylase 1 (COG2241; EC 2.1.1.132): MGMAQ_RS00355 (WP_252508662.1, 398 aa)
- CobL, Precorrin-6B methylase 2 (COG2242; EC 2.1.1.132): MGMAQ_RS00355 (WP_252508662.1, 398 aa)
- CobH, Precorrin-8X methylmutase CbiC/CobH (COG2082; EC 5.4.99.61): MGMAQ_RS00340 (WP_082085546.1, 214 aa)
- CobB, Cobyrinic acid a,c-diamide synthase (COG1797; EC 6.3.5.9;EC6.3.5.11): MGMAQ_RS10195 (WP_046021464.1, 468 aa), MGMAQ_RS18065 (WP_046022647.1, 437 aa)
- CobN, Cobalamin biosynthesis protein CobN, Mg-chelatase (COG1429; EC 6.6.1.2): MGMAQ_RS00255 (WP_046019946.1, 1244 aa)
- CobT2, Cobalamin biosynthesis cobaltochelatase CobT subunit (COG4547; EC 6.6.1.2): MGMAQ_RS04715 (WP_046020634.1, 618 aa)
- BtuR, ATP:corrinoid adenosyltransferase (COG2109; EC 2.5.1.17): MGMAQ_RS16920 (WP_046022475.1, 200 aa)
- PduO, Cob(II)alamin adenosyltransferase (COG2096; EC 2.5.1.17): MGMAQ_RS14830 (WP_046022160.1, 188 aa)
- CobQ, Cobyric acid synthase (COG1492; EC 6.3.5.10): MGMAQ_RS16925 (WP_046023470.1, 484 aa)
- CbiB, Cobalamin biosynthesis protein CobD/CbiB (COG1270; EC 6.3.1.10): MGMAQ_RS00325 (WP_046019954.1, 325 aa)
- CobU, Adenosyl cobinamide kinase/adenosyl cobinamide phosphate guanylyltransferase (COG2087; EC 2.7.7.62;EC 2.7.1.156): MGMAQ_RS00240 (WP_198409140.1, 176 aa)
- CobS, Cobalamin synthase CobS (adenosylcobinamide-GDP ribazoletransferase) (COG0368; EC 2.7.8.26): MGMAQ_RS00230 (WP_046019942.1, 261 aa)
- SirB, Sirohydrochlorin ferrochelatase (COG2138; EC 4.99.1.3): MGMAQ_RS00335 (WP_046019956.1, 311 aa), MGMAQ_RS10205 (WP_046021466.1, 269 aa)
- CbiG, Cobalt-precorrin 5A hydrolase (COG2073; EC 3.7.1.12): MGMAQ_RS00365 (WP_046019960.1, 601 aa)
- CbiD, Cobalt-precorrin-5B methyltransferase (COG1903; EC 2.1.1.195): MGMAQ_RS18050 (WP_046022645.1, 348 aa)
- CobT, NaMN:DMB phosphoribosyltransferase (COG2038; EC 2.4.2.21): MGMAQ_RS00225 (WP_148561026.1, 341 aa)
Not found in this genome: CobY (COG2266), CbiK (COG4822), CbiZ (COG1865)

Pathway or system: Cobalamine/B12 biosynthesis.
